A KEGG organism pathway
Organism: Candidatus Fluviicola riflensis (Prokaryotes > Bacteria > Bacteroidota > Fluviicola)
The steps and any description are KEGG's general ones. This genome's genes are matched to them by orthology.

Reaction sequence 1 (genes listed for only part of it)
1) Phosphoenolpyruvate => (2R)-O-Phospho-3-sulfolactate. (2R)-O-Phospho-3-sulfolactate <=> Sulfite + Phosphoenolpyruvate (R07476, EC 4.4.1.19). Catalysed by phosphosulfolactate synthase: CHH17_09260.
2) (2R)-O-Phospho-3-sulfolactate => (2R)-3-Sulfolactate. (2R)-O-Phospho-3-sulfolactate + H2O <=> (2R)-3-Sulfolactate + Orthophosphate (R05789, EC 3.1.3.71). Catalysed by 2-phosphosulfolactate phosphatase: CHH17_04495.
3) (2R)-3-Sulfolactate => 3-Sulfopyruvate. (2R)-3-Sulfolactate + NAD+ <=> 3-Sulfopyruvate + NADH + H+ (R07136, EC 1.1.1.37). Catalysed by malate dehydrogenase: mdh (CHH17_06380).
4) 3-Sulfopyruvate => Sulfoacetaldehyde. Reaction R05774. No gene is listed for this step.
5) Sulfoacetaldehyde => Coenzyme M. Reaction R09153. No gene is listed for this step.

Reaction sequence 2 (genes listed for only part of it)
1) 3-Phospho-D-glycerate => 3-Phosphonooxypyruvate. 3-Phospho-D-glycerate + NAD+ <=> 3-Phosphonooxypyruvate + NADH + H+ (R01513, EC 1.1.1.95). Catalysed by D-3-phosphoglycerate dehydrogenase / 2-oxoglutarate reductase: CHH17_07950, CHH17_17745.
2) 3-Phosphonooxypyruvate => O-Phospho-L-serine. O-Phospho-L-serine + 2-Oxoglutarate <=> 3-Phosphonooxypyruvate + L-Glutamate (R04173, EC 2.6.1.52). Catalysed by phosphoserine aminotransferase: CHH17_07945.
3) O-Phospho-L-serine => L-Serine. Reaction R00582. No gene is listed for this step.

Reaction sequence 3 (genes listed for only part of it)
1) Formaldehyde => Glycerone. Reaction R01440. No gene is listed for this step.
2) Glycerone => Glycerone phosphate. Reaction R01011. No gene is listed for this step.
3) Glycerone phosphate <=> D-Fructose 1,6-bisphosphate. D-Fructose 1,6-bisphosphate <=> Glycerone phosphate + D-Glyceraldehyde 3-phosphate (R01068, EC 4.1.2.13). Catalysed by fructose-bisphosphate aldolase, class II: CHH17_05740.
4) D-Fructose 1,6-bisphosphate => D-Fructose 6-phosphate. D-Fructose 1,6-bisphosphate + H2O <=> D-Fructose 6-phosphate + Orthophosphate (R00762, EC 3.1.3.11). Catalysed by fructose-1,6-bisphosphatase I: CHH17_19035.

Further reactions
* Glycine => L-Serine. 5,10-Methylenetetrahydrofolate + Glycine + H2O <=> Tetrahydrofolate + L-Serine (R00945, EC 2.1.2.1). Catalysed by glycine hydroxymethyltransferase: glyA (CHH17_03555).
* 2-Phospho-D-glycerate <=> Phosphoenolpyruvate. 2-Phospho-D-glycerate <=> Phosphoenolpyruvate + H2O (R00658, EC 4.2.1.11). Catalysed by enolase 1/2/3: CHH17_14080.
* Oxaloacetate => (S)-Malate. (S)-Malate + NAD+ <=> Oxaloacetate + NADH + H+ (R00342, EC 1.1.1.37). Catalysed by malate dehydrogenase: mdh.
* Acetate <=> Acetyl-CoA. ATP + Acetate + CoA <=> AMP + Diphosphate + Acetyl-CoA (R00235, EC 6.2.1.1). Catalysed by acetyl-CoA synthetase: acs (CHH17_16650).
* D-Fructose 6-phosphate => D-Fructose 1,6-bisphosphate. ATP + D-Fructose 6-phosphate <=> ADP + D-Fructose 1,6-bisphosphate (R00756, EC 2.7.1.11). Catalysed by 6-phosphofructokinase 1: pfkA (CHH17_03305).
* L-Serine => 5,10-Methylenetetrahydromethanopterin. L-Serine + 5,6,7,8-Tetrahydromethanopterin <=> 5,10-Methylenetetrahydromethanopterin + Glycine + H2O (R09099, EC 2.1.2.1). Catalysed by glycine hydroxymethyltransferase: glyA.
* 2-Phospho-D-glycerate <=> 3-Phospho-D-glycerate (R01518, EC 5.4.2.12). Catalysed by 2,3-bisphosphoglycerate-independent phosphoglycerate mutase: CHH17_01145.

Compounds on the reference map, across all species
CO2; Pyruvate; Acetyl-CoA; Acetate; Oxaloacetate; Glycine; Glyoxylate; Formate; L-Serine; Formaldehyde; Phosphoenolpyruvate; L-Tyrosine; D-Fructose 6-phosphate; Tetrahydrofolate; Glycerone phosphate; D-Glyceraldehyde 3-phosphate; Methanol; 5,10-Methylenetetrahydrofolate; (S)-Malate; Hydroxypyruvate; Glycerone; 3-Phospho-D-glycerate; D-Ribulose 5-phosphate; Methylamine; Acetyl phosphate; D-Xylulose 5-phosphate; CO; D-Glycerate; 2-Oxoadipate; D-Fructose 1,6-bisphosphate; Tyramine; Dimethylamine; Trimethylamine; Sulfoacetaldehyde; 2-Phospho-D-glycerate; Methanofuran; Coenzyme F420; Formylmethanofuran; O-Phospho-L-serine; S-Formylglutathione; N-Methyl-L-glutamate; Reduced coenzyme F420; Trimethylamine N-oxide; 5,6,7,8-Tetrahydromethanopterin; 5-Formyl-5,6,7,8-tetrahydromethanopterin; Methane; 3-Phosphonooxypyruvate; Coenzyme M; 2-(Methylthio)ethanesulfonate; 5,10-Methenyltetrahydromethanopterin; L-Malyl-CoA; 5,10-Methylenetetrahydromethanopterin; 5-Methyl-5,6,7,8-tetrahydromethanopterin; Coenzyme B; 5-Amino-6-(1-D-ribitylamino)uracil; Coenzyme M 7-mercaptoheptanoylthreonine-phosphate heterodisulfide; 3-Sulfopyruvate; D-arabino-Hex-3-ulose 6-phosphate; (2R)-O-Phospho-3-sulfolactate; (2R)-3-Sulfolactate; S-(Hydroxymethyl)glutathione; (R)-(Homo)2-citrate; 2-Oxopimelate; 2-Oxosuberate; 7-Oxoheptanoic acid; 7-Mercaptoheptanoic acid; 7-Mercaptoheptanoylthreonine; (-)-threo-Iso(homo)2-citrate; (R)-(Homo)3-citrate; (-)-threo-Iso(homo)3-citrate; 5-Methyl-H4SPT; Tetrahydrosarcinapterin; Coenzyme F420-3; Coenzyme F420-1; Coenzyme F420-0; 7,8-Didemethyl-8-hydroxy-5-deazariboflavin; (2S)-Lactyl-2-diphospho-5'-guanosine; (2S)-2-Phospholactate; cis-(Homo)2-aconitate; cis-(Homo)3-aconitate; gamma-Glutamyltyramine; (5-Formylfuran-3-yl)methyl phosphate; [5-(Aminomethyl)furan-3-yl]methyl phosphate; [5-(Aminomethyl)furan-3-yl]methyl diphosphate; (4-{4-[2-(gamma-L-Glutamylamino)ethyl]phenoxymethyl}furan-2-yl)methanamine; 5-Amino-5-(4-hydroxybenzyl)-6-(D-ribitylimino)-5,6-dihydrouracil; Dehydro coenzyme F420-0; Enolpyruvoyl-2-diphospho-5'-guanosine

This pathway is Methane metabolism - Candidatus Fluviicola riflensis.
KEGG pathway flu00680
Class: Metabolism > Energy metabolism

Methane is metabolized principally by methanotrophs and methanogens in the global carbon cycle. Methanotrophs consume methane as the only source of carbon, while methanogens produce methane as a metabolic byproduct. Methylotrophs, which are microorganisms that can obtain energy for growth by oxidizing one-carbon compounds, such as methanol and methane, are situated between methanotrophs and methanogens. Methanogens can obtain energy for growth by converting a limited number of substrates to methane under anaerobic conditions. Three types of methanogenic pathways are known: CO2 to methane, methanol to methane, and acetate to methane. Methanogens use 2-mercaptoethanesulfonate (CoM; coenzyme M) as the terminal methyl carrier in methanogenesis and have four enzymes for CoM biosynthesis. Coenzyme B-Coenzyme M heterodisulfide reductase (Hdr), requiring for the final reaction steps of methanogenic pathway, is divided into two types: cytoplasmic HdrABC in most methanogens and membrane-bound HdrED in Methanosarcina species. In methanotrophs and methyltrophs methane is oxidized to form formaldehyde, which is at the diverging point for further oxidation to CO2 for energy source and assimilation for biosynthesis. There are three pathways that convert formaldehyde to C2 or C3 compounds: serine pathway, ribulose monophosphate pathway, and xylulose monophosphate pathway. The first two pathways are found in prokaryotes and the third is found in yeast. As a special case of methylotrophs, various amines can be used as carbon sources in trimethylamine metabolism.

Related pathways
* Glycolysis / Gluconeogenesis; Pentose phosphate pathway; Glycine, serine and threonine metabolism; Lysine biosynthesis; Glyoxylate and dicarboxylate metabolism; Other carbon fixation pathways; Riboflavin metabolism; Folate biosynthesis; Nitrogen metabolism; Sulfur metabolism
